A KEGG organism pathway
Organism: Ornithinimicrobium faecis (Prokaryotes > Bacteria > Actinomycetota > Ornithinimicrobium)
The steps and any description are KEGG's general ones. This genome's genes are matched to them by orthology.

Genes:
  NF556_14810: dihydrofolate reductase [K00287; EC 1.5.1.3]
  metH (NF556_03280): (GenBank) methionine synthase [K00548; EC 2.1.1.13]
  NF556_14805: thymidylate synthase [K00560; EC 2.1.1.45]
  NF556_17335: serine hydroxymethyltransferase [K00600; EC 2.1.2.1]
  NF556_18220: hypothetical protein [K01934; EC 6.3.3.2]

The pathway described above: Folate transport and metabolism - Ornithinimicrobium faecis
KEGG pathway ofa04981
Class: Organismal Systems > Digestive system
